MapMan bin: Protein biosynthesis > organelle machinery > mitochondrial ribosome > large ribosomal subunit proteome > component mtRPL33
Species: Utricularia gibba
Database: MapMan bin assignment (PLAZA 5.0)
Identifier: 17.7.1.1.28
Parent bin: Protein biosynthesis > organelle machinery > mitochondrial ribosome > large ribosomal subunit proteome

Genes assigned to this bin (1):
- unitig_0.g344
